A KEGG organism pathway
Organism: Emydura macquarii macquarii (eastern short-necked turtle) (Eukaryotes > Animals > Reptiles > Testudines)
The steps and any description are KEGG's general ones. This genome's genes are matched to them by orthology.
Only part of this genome's gene assignments is listed here.

## Reactions
UDP-alpha-D-galactose + Procollagen 5-hydroxy-L-lysine <=> UDP + 5-(D-Galactosyloxy)-L-lysine-procollagen (R03380, EC 2.4.1.50). Catalysed by collagen beta-1,O-galactosyltransferase: COLGALT2 (137144658), COLGALT1 (137161419); lysyl hydroxylase/galactosyltransferase/glucosyltransferase: PLOD3 (137144295).
UDP-glucose + 5-(D-Galactosyloxy)-L-lysine-procollagen <=> UDP + 1,2-D-Glucosyl-5-D-(galactosyloxy)-L-lysine-procollagen (R04491, EC 2.4.1.66). Catalysed by lysyl hydroxylase/galactosyltransferase/glucosyltransferase: PLOD3.
GDP-L-fucose + [Protein]-L-serine <=> GDP + G13052 (R09295, EC 2.4.1.221). Catalysed by peptide-O-fucosyltransferase: POFUT2 (137153457), POFUT1 (137156949).
UDP-N-acetyl-D-glucosamine + G13052 <=> UDP + G13053 (R09296, EC 2.4.1.222). Catalysed by fringe: RFNG (137152495), LFNG (137154986), MFNG (137160455).
CMP-N-acetylneuraminate + G13054 <=> CMP + G05914 (R09297, EC 2.4.3.6). Catalysed by N-acetyllactosaminide alpha-2,3-sialyltransferase (sialyltransferase 6): ST3GAL3 (137166135).
CMP-N-acetylneuraminate + G13054 <=> CMP + G10982 (R09298, EC 2.4.3.1). Catalysed by beta-galactoside alpha-2,6-sialyltransferase (sialyltransferase 2): ST6GAL2 (137163410).
UDP-D-galactose + G13053 <=> UDP + G13054 (R09299, EC 2.4.1.-). Catalysed by beta-1,4-galactosyltransferase 1: B4GALT1 (137156462); beta-1,4-galactosyltransferase 2: B4GALT2 (137166182).
UDP-N-acetyl-D-glucosamine + [Protein]-L-serine <=> UDP + G12573 (R09304, EC 2.4.1.255). Catalysed by EGF domain-specific O-GlcNAc transferase: EOGT (137148932).
UDP-D-glucose + G13052 <=> UDP + G10981 (R09316, EC 2.4.1.-). Catalysed by UDP-glucose:O-linked fucose beta-1,3-glucosyltransferase: B3GLCT (137162986).
UDP-D-xylose + G03532 <=> UDP + G10913 (R12637, EC 2.4.2.62). Catalysed by xylosyl alpha-1,3-xylosyltransferase: XXYLT1 (137149339).

The pathway described above: Other types of O-glycan biosynthesis - Emydura macquarii macquarii (eastern short-necked turtle)
KEGG pathway emq00514
Class: Metabolism > Glycan biosynthesis and metabolism
